Alternate Carbon Metabolism in Labrenzia suaedae DSM 22153
Subsystem of EMBL GEMs Labrenzia suaedae DSM 22153, a genome-scale metabolic model of Labrenzia suaedae DSM 22153. It holds 110 reactions and 112 genes.
The model file names no subsystems; reactions are grouped by the subsystem or pathway that their identifiers have in BiGG, VMH, KEGG or MetaCyc, so a group may be only a fragment of its pathway.

- H+ + NADH + 2-Dehydro-D-gluconate → D-Gluconate + NAD+ in the cytosol. 2-dehydro-D-gluconate reductase (NADH), encoded by WP_073013900.1 or WP_073014538.1.
- 5-Dehydro-D-gluconate + H+ + NADPH ⇌ D-Gluconate + NADP+ in the cytosol. 5-dehydro-D-gluconate reductase (EC 1.1.1.69), encoded by WP_073015078.1.
- ATP + D-Gluconate → 6-Phospho-D-gluconate + ADP + H+ in the cytosol. Gluconokinase (EC 2.7.1.12), encoded by WP_073015079.1 or WP_084082072.1.
- H+ + NADPH + 2-Dehydro-D-gluconate → D-Gluconate + NADP+ in the cytosol. 2-dehydro-D-gluconate reductase (NADPH) (EC 1.1.1.215), encoded by WP_073013900.1 or WP_073014538.1.
- H2O + 2-Hydroxyhepta-2-4-dienedioate → 2,4-Dihydroxyhept-2-enedioate in the cytosol. 2hh24dd hydratase, encoded by WP_073008276.1.
- 2,4-Dihydroxyhept-2-enedioate → Pyruvate + Succinic semialdehyde in the cytosol. 2,4-dihydroxyhept-2-ene-1,7-dioic acid aldolase (EC 4.1.2.52), encoded by WP_073008274.1.
- 2-Dehydro-3-deoxy-D-galactonate 6-phosphate ⇌ Glyceraldehyde 3-phosphate + Pyruvate in the cytosol. 2-dehydro-3-deoxy-6-phosphogalactonate aldolase (EC 4.1.2.55), encoded by WP_073011485.1.
- Methylisocitrate ⇌ Pyruvate + Succinate in the cytosol. Methylisocitrate lyase (EC 4.1.3.30), encoded by WP_073015241.1.
- D-Ribulose 5-phosphate ⇌ D-Arabinose 5-phosphate in the cytosol. Arabinose-5-phosphate isomerase (EC 5.3.1.13), encoded by WP_073013644.1.
- N-acetylmuramate 6-phosphate + H2O → N-Acetyl-D-glucosamine 6-phosphate + D-Lactate in the cytosol. N-acetylmuramate 6-phosphate hydrolase (EC 4.2.1.126), no gene assigned.
- N-Acetyl-D-glucosamine 6-phosphate + H2O → Acetate + D-Glucosamine 6-phosphate in the cytosol. N-acetylglucosamine-6-phosphate deacetylase (EC 3.5.1.25), encoded by WP_073013309.1.
- Adenosine + H2O → Adenine + D-Ribose in the cytosol. Adenosine hydrolase (EC 3.2.2.8), encoded by WP_073015104.1.
- ATP + D-Ribose → ADP + H+ + Alpha-D-Ribose 5-phosphate in the cytosol. Ribokinase (EC 2.7.1.15), encoded by WP_073013349.1 or WP_073014244.1 or WP_084081901.1.
- Alpha-D-Ribose 1-phosphate ⇌ Alpha-D-Ribose 5-phosphate in the cytosol. Phosphopentomutase (EC 5.4.2, 5.4.2.2, 5.4.2.7), encoded by WP_073008131.1.
- Methanol + NAD+ ⇌ Formaldehyde + H+ + NADH in the cytosol. Alcohol dehydrogenase (methanol) (EC 1.1.1.244), encoded by WP_073014123.1.
- D-Glyceraldehyde + H+ + NADH ⇌ Glycerol + NAD+ in the cytosol. Alcohol dehydrogenase (glycerol) (EC 1.1.1.72), encoded by WP_073008352.1 or WP_073013283.1.
- ATP + Glycerol → ADP + Glycerol 3-phosphate + H+ in the cytosol. Glycerol kinase (EC 2.7.1.30), encoded by WP_073011265.1 or WP_073013539.1.
- Glycerol 3-phosphate + NADP+ ⇌ Dihydroxyacetone phosphate + H+ + NADPH in the cytosol. Glycerol-3-phosphate dehydrogenase (NADP) (EC 1.1.1.94), encoded by WP_073014810.1.
- Dihydroxyacetone phosphate + H2O → Dihydroxyacetone + Phosphate in the cytosol. Alkaline phosphatase (EC 3.1.3.2), encoded by WP_073009400.1.
- L-Rhamnulose 1-phosphate ⇌ Dihydroxyacetone phosphate + L-Lactaldehyde in the cytosol. Rhamnulose-1-phosphate aldolase (EC 4.1.2.19), no gene assigned.
- H2O + L-Lactaldehyde + NAD+ → 2 H+ + L-Lactate + NADH in the cytosol. Lactaldehyde dehydrogenase (EC 1.2.1.22), encoded by WP_073008356.1 or WP_073009575.1 or WP_073015010.1 or WP_073015153.1.
- H+ + L-Lactaldehyde + NADH ⇌ (S)-Propane-1,2-diol + NAD+ in the cytosol. Lacaldehyde reductase (S-propane-1,2-diol forming) (EC 1.1.1.77), encoded by WP_073014123.1 or WP_073015336.1.
- NAD+ + Butanol ⇌ Butanal + H+ + NADH in the cytosol. Alcohol dehydrogenase (butanol) (EC 1.1.1, 1.1.1.-), encoded by WP_073008352.1 or WP_073014123.1.
- Butanal + H2O + NAD+ → Butyrate (n-C4:0) + 2 H+ + NADH in the cytosol. Aldehyde dehydrogenase (butanal, NAD), encoded by WP_073015153.1.
- Acetyl-CoA + Butyrate (n-C4:0) → Acetate + Butanoyl-CoA in the cytosol. Acetyl-CoA:butyrate-CoA transferase (EC 2.8.3.8), encoded by WP_073008424.1 and WP_073013694.1.
- H2O + NADP+ + Propanal → 2 H+ + NADPH + Propionate (n-C3:0) in the cytosol. Aldehyde dehydrogenase (propanal, NADP), encoded by WP_073009575.1.
- ATP + CoA + Propionate (n-C3:0) → ADP + Phosphate + Propanoyl-CoA in the cytosol. Acetate-CoA ligase (ADP-forming) (EC 6.2.1.13), encoded by WP_084082101.1.
- H2O + Oxaloacetate + Propanoyl-CoA → 2-Methylcitrate + CoA + H+ in the cytosol. 2-methylcitrate synthase (EC 2.3.3.5), encoded by WP_073014454.1.
- 2-Methylcitrate → Cis-2-Methylaconitate + H2O in the cytosol. 2-methylcitrate dehydratase (EC 4.2.1.79), no gene assigned.
- Cis-2-Methylaconitate + H2O ⇌ Methylisocitrate in the cytosol. 2-methylisocitrate dehydratase (EC 4.2.1.99), encoded by WP_073014755.1 or WP_073014756.1.
- Phosphate + Propanoyl-CoA → CoA + Propanoyl phosphate in the cytosol. Phosphate acetyltransferase (EC 2.3.1.8), no gene assigned.
- ADP + Propanoyl phosphate ⇌ ATP + Propionate (n-C3:0) in the cytosol. Propionate kinase (EC 2.7.2.15), encoded by WP_073007244.1 or WP_073008161.1.
- Allantoate + 2 H+ + 2 H2O → CO2 + 2 Ammonium + (-)-Ureidoglycolate in the cytosol. Allantoate amidohydrolase (EC 3.5.3.9), no gene assigned.
- D-Altronate → 2-Dehydro-3-deoxy-D-gluconate + H2O in the cytosol. Altronate hydrolase (EC 4.2.1.7), encoded by WP_073013512.1.
- 2-Dehydro-3-deoxy-D-gluconate + ATP → 2-Dehydro-3-deoxy-D-gluconate 6-phosphate + ADP + H+ in the cytosol. 2-dehydro-3-deoxygluconokinase (EC 2.7.1.45), encoded by WP_073013498.1.
- D Arabinose ⇌ D-Ribulose in the cytosol. L-fucose isomerase (EC 5.3.1.3), encoded by WP_073014529.1.
- H2O + Cyclic diguanosine monophosphate → H+ + 5-Phosphoguanylyl(3->5)guanosine in the cytosol. 3,5-cyclic-nucleotide phosphodiesterase, encoded by WP_073011154.1 or WP_073013196.1 or WP_073014712.1 or WP_084081782.1 or WP_084081841.1 or WP_084081899.1.
- Cytidine + H2O → Cytosine + D-Ribose in the cytosol. Cytidine hydrolase (EC 3.2.2.8), encoded by WP_073015104.1.
- ATP + Deoxyribose → 2-Deoxy-D-ribose 5-phosphate + ADP + H+ in the cytosol. Deoxyribokinase (EC 2.7.1.15), encoded by WP_084081901.1.
- 2-Deoxy-D-ribose 5-phosphate → Acetaldehyde + Glyceraldehyde 3-phosphate in the cytosol. Deoxyribose-phosphate aldolase (EC 4.1.2.4), encoded by WP_073008125.1.
- Acetaldehyde + H2O + NAD+ → Acetate + 2 H+ + NADH in the cytosol. Aldehyde dehydrogenase (acetaldehyde, NAD) (EC 1.2.1.5), encoded by WP_073009575.1 or WP_073013536.1 or WP_073013995.1 or WP_073015010.1 or WP_073015153.1.
- Acetaldehyde + H2O + NADP+ → Acetate + 2 H+ + NADPH in the cytosol. Aldehyde dehydrogenase (acetaldehyde, NADP) (EC 1.2.1.5), encoded by WP_073009575.1 or WP_073015153.1.
- 2-Deoxy-D-ribose 1-phosphate ⇌ 2-Deoxy-D-ribose 5-phosphate in the cytosol. Phosphopentomutase 2 (deoxyribose) (EC 5.4.2.7), encoded by WP_073008131.1.
- D-tartrate → H2O + Oxaloacetate in the cytosol. D(-)-tartrate dehydratase (EC 4.2.1.81), encoded by WP_073010359.1 or WP_073014762.1.
- Glycerol 2-phosphate + H2O → Glycerol + Phosphate in the cytosol. Glycerol-2-phosphate phosphatase (EC 3.1.3.19), encoded by WP_073013603.1.
- Glycerol 2-phosphate + H2O → Glycerol + Phosphate in the periplasm. Glycerol 2-phosphate phosphatase (periplasmic) (EC 3.1.3.19), encoded by WP_073010970.1.
- D-Galactarate → 5-Dehydro-4-deoxy-D-glucarate + H2O in the cytosol. Galactarate dehydratase (EC 4.2.1.42), encoded by WP_073013512.1.
- 5-Dehydro-4-deoxy-D-glucarate → 2-Hydroxy-3-oxopropanoate + Pyruvate in the cytosol. 5-dehydro-4-deoxyglucarate aldolase (EC 4.1.2.20), encoded by WP_073008274.1.
- Hydroxypyruvate ⇌ 2-Hydroxy-3-oxopropanoate in the cytosol. Hydroxypyruvate isomerase (EC 5.3.1.22), encoded by WP_073007221.1 or WP_073015197.1.
- 2-Hydroxy-3-oxopropanoate + H+ + NADH ⇌ (R)-Glycerate + NAD+ in the cytosol. Tartronate semialdehyde reductase (EC 1.1.1.60), encoded by WP_073010102.1 or WP_084081761.1.
- D-Galactonate → 2-Dehydro-3-deoxy-D-galactonate + H2O in the cytosol. Galactonate dehydratase (EC 4.2.1.6), encoded by WP_073011292.1 or WP_073011485.1 or WP_073015314.1.
- 2-Dehydro-3-deoxy-D-galactonate + ATP → 2-Dehydro-3-deoxy-D-galactonate 6-phosphate + ADP + H+ in the cytosol. 2-dehydro-3-deoxygalactonokinase (EC 2.7.1.58), encoded by WP_073011489.1.
- H2O + Melibiose → D-Galactose + D-Glucose in the cytosol. A-galactosidase (melibiose) (EC 3.2.1.22), encoded by WP_073012971.1 or WP_073014962.1.
- ATP + D-Galactose ⇌ ADP + Alpha-D-Galactose 1-phosphate + H+ in the cytosol. Galactokinase (EC 2.7.1.6), no gene assigned.
- Alpha-D-Galactose 1-phosphate + UDPglucose ⇌ D-Glucose 1-phosphate + UDPgalactose in the cytosol. UDPglucose--hexose-1-phosphate uridylyltransferase (EC 2.7.7.12), no gene assigned.
- D-Glucose 1-phosphate ⇌ D-Glucose 6-phosphate in the cytosol. Phosphoglucomutase (EC 5.4.2.5), encoded by WP_073014371.1 or WP_073014748.1.
- D-Glucose 6-phosphate + UDPglucose → H+ + Alpha,alpha'-Trehalose 6-phosphate + UDP in the cytosol. Alpha,alpha-trehalose-phosphate synthase (UDP-forming) (EC 2.4.1.15), encoded by WP_073007249.1.
- H2O + Alpha,alpha'-Trehalose 6-phosphate → Phosphate + Trehalose in the cytosol. Trehalose-phosphatase (EC 3.1.3.12), encoded by WP_073007244.1 or WP_073007249.1 or WP_073008161.1.
- Trehalose ⇌ Maltose in the cytosol. Maltose trehalose isomerase (EC 5.4.99.16), no gene assigned.
- Maltose + Maltotriose → D-Glucose + Maltotetraose in the cytosol. Amylomaltase (maltotriose) (EC 2.4.1.25), no gene assigned.
- D-Glucose ⇌ D-Fructose in the cytosol. Xylose isomerase (EC 5.3.1.5), encoded by WP_073007241.1.
- ATP + D-Fructose → ADP + D-Fructose 6-phosphate + H+ in the cytosol. Hexokinase (D-fructose:ATP) (EC 2.7.1.4), encoded by WP_073010050.1 or WP_073011182.1 or WP_073013307.1.
- D-Mannose 6-phosphate ⇌ D-Fructose 6-phosphate in the cytosol. Mannose-6-phosphate isomerase (EC 5.3.1.8), no gene assigned.
- H2O + Maltotetraose → D-Glucose + Maltotriose in the cytosol. Maltodextrin glucosidase (maltotetraose), encoded by WP_073012971.1.
- H2O + Maltotriose → D-Glucose + Maltose in the cytosol. Maltodextrin glucosidase (maltotriose) (EC 3.2.1.20), encoded by WP_073012971.1.
- UDPglucose ⇌ UDPgalactose in the cytosol. UDPglucose 4-epimerase (EC 5.1.3.2), encoded by WP_073011330.1 or WP_073014078.1 or WP_073014453.1 or WP_073015179.1.
- D-Glucuronate ⇌ D-Fructuronate in the cytosol. Glucuronate isomerase (D-glucuronate) (EC 5.3.1.12), encoded by WP_073013500.1.
- D-Mannonate + NAD+ ⇌ D-Fructuronate + H+ + NADH in the cytosol. Mannonate oxidoreductase (EC 1.1.1.57), encoded by WP_084082024.1.
- D-Galacturonate ⇌ D-Tagaturonate in the cytosol. Glucuronate isomerase (D-galacturonate) (EC 5.3.1.12), encoded by WP_073013500.1.
- D-Altronate + NAD+ ⇌ H+ + NADH + D-Tagaturonate in the cytosol. Tagaturonate reductase (EC 1.1.1.58), no gene assigned.
- ATP + D-Mannose → ADP + H+ + D-Mannose 6-phosphate in the cytosol. Hexokinase (D-mannose:ATP) (EC 2.7.1.7), encoded by WP_073013307.1.
- D-Mannose 1-phosphate ⇌ D-Mannose 6-phosphate in the cytosol. Phosphomannomutase (EC 5.4.2.8), encoded by WP_073008146.1.
- H+ + Hydroxypyruvate + NADH → (R)-Glycerate + NAD+ in the cytosol. Hydroxypyruvate reductase (NADH) (EC 1.1.1.81), encoded by WP_073011524.1 or WP_073013522.1 or WP_073013568.1 or WP_073013900.1 or WP_073014256.1 or WP_073014538.1 or WP_073015603.1.
- H+ + Hydroxypyruvate + NADPH → (R)-Glycerate + NADP+ in the cytosol. Hydroxypyruvate reductase (NADPH) (EC 1.1.1.81), encoded by WP_073013522.1 or WP_073013900.1 or WP_073014538.1.
- Acetyl-CoA + Hexanoate (n-C6:0) → Acetate + Hexanoyl-CoA (n-C6:0CoA) in the cytosol. Acetyl-CoA:hexanoate-CoA transferase (EC 2.8.3.8), encoded by WP_073008424.1 and WP_073013694.1.
- 5-Dehydro-D-gluconate + H+ + NADH ⇌ L-Idonate + NAD+ in the cytosol. L-idonate 5-dehydrogenase (EC 1.1.1.366), encoded by WP_073015081.1.
- 5-Dehydro-D-gluconate + H+ + NADPH → L-Idonate + NADP+ in the cytosol. L-indonate 5-dehydrogenase (NADP) (EC 1.1.1.264), encoded by WP_073015081.1.
- Myo-Inositol + NADP+ ⇌ H+ + NADPH + 2-Inosose in the cytosol. Ketoinositol reductase, encoded by WP_073009431.1 or WP_073014829.1.
- H2O + Lactose → D-Galactose + D-Glucose in the cytosol. B-galactosidase (EC 3.2.1.23), encoded by WP_073011812.1 or WP_073014964.1.
- H2O + Lactose → D-Galactose + D-Glucose in the periplasm. B-galactosidase (EC 3.2.1.23), no gene assigned.
- D-Malate + NAD+ → CO2 + NADH + Pyruvate in the cytosol. Malate decarboxylating oxidoreductase (decarboxylating) (EC 1.1.1.83), encoded by WP_073015088.1 or WP_073015156.1.
- H2O + Maltoheptaose → D-Glucose + Maltohexaose in the cytosol. Maltodextrin glucosidase (maltoheptaose) (EC 3.2.1.20), encoded by WP_073012971.1.
- H2O + Maltohexaose → D-Glucose + Maltopentaose in the cytosol. Maltodextrin glucosidase (maltohexaose) (EC 3.2.1.20), encoded by WP_073012971.1.
- H2O + Maltopentaose → D-Glucose + Maltotetraose in the cytosol. Maltodextrin glucosidase (maltopentaose) (EC 3.2.1.74), encoded by WP_073012971.1.
- Succinyl-CoA → (S)-Methylmalonyl-CoA in the cytosol. Methylmalonyl-CoA mutase, encoded by WP_073014572.1.
- H+ + (S)-Methylmalonyl-CoA → CO2 + Propanoyl-CoA in the cytosol. Methylmalonyl-CoA decarboxylase (EC 4.1.1.9), encoded by WP_084081887.1.
- (R)-Methylmalonyl-CoA ⇌ (S)-Methylmalonyl-CoA in the cytosol. Methylmalonyl-CoA epimerase (EC 5.1.99.1), encoded by WP_073015476.1 or WP_084082206.1.
- Succinyl-CoA → (R)-Methylmalonyl-CoA in the cytosol. Methylmalonyl-CoA mutase (EC 5.4.99.2), encoded by WP_073014572.1 or (WP_073009650.1 and WP_073010957.1).
- D-Mannonate → 2-Dehydro-3-deoxy-D-gluconate + H2O in the cytosol. D-mannonate hydrolyase (EC 4.2.1.8), encoded by WP_073012955.1 or WP_073015204.1.
- H2O + 2-Oxopent-4-enoate → 4-Hydroxy-2-oxopentanoate in the cytosol. 2-oxopent-4-enoate hydratase (EC 4.2.1.80), encoded by WP_073008276.1.
- ATP + CoA + Phenylacetic acid → AMP + Phenylacetyl-CoA + Diphosphate in the cytosol. Phenylacetate-CoA ligase (EC 6.2.1.30), encoded by WP_073013649.1.
- 2-Phosphoglycolate + H2O → Glycolate + Phosphate in the cytosol. Phosphoglycolate phosphatase (EC 3.1.3.18), encoded by WP_073009662.1 or WP_073011795.1 or WP_073011818.1 or WP_073014362.1 or WP_073014479.1.
- Glycolate + Ubiquinone-8 → Glyoxylate + Ubiquinol-8 in the cytosol. Glycolate oxidase, encoded by WP_073008526.1 and WP_073008529.1 and WP_073008535.1.
- Glycolate + Menaquinone 8 → Glyoxylate + Menaquinol 8 in the cytosol. Glycolate oxidase, encoded by WP_073008526.1 and WP_073008529.1 and WP_073008535.1.
- 2-Demethylmenaquinone 8 + Glycolate → 2-Demethylmenaquinol 8 + Glyoxylate in the cytosol. Glycolate oxidase, encoded by WP_073008526.1 and WP_073008529.1 and WP_073008535.1.
- ATP + Alpha-D-Ribose 1-phosphate → ADP + H+ + D-Ribose 1,5-bisphosphate in the cytosol. Ribose 1-phosphokinase, no gene assigned.
- ATP + D-Ribose 1,5-bisphosphate → ADP + 5-Phospho-alpha-D-ribose 1-diphosphate in the cytosol. Ribose-1,5-bisphosphokinase (EC 2.7.4.23), encoded by WP_084081970.1.
- H2O + Alpha-D-Ribose 5-phosphate → Phosphate + D-Ribose in the periplasm. Ribose 5-phosphate phosphatase, encoded by WP_073010970.1.
- L-Rhamnose ⇌ L-Rhamnulose in the cytosol. L-rhamnose isomerase (EC 5.3.1.14), encoded by WP_073013869.1.
- ATP + L-Rhamnulose → ADP + H+ + L-Rhamnulose 1-phosphate in the cytosol. Rhamnulokinase (EC 2.7.1.5), no gene assigned.
- H2O + Uridine → D-Ribose + Uracil in the cytosol. Uridine hydrolase (EC 3.2.2.3), encoded by WP_073015104.1.
- (S)-3-Methyl-2-oxopentanoate + CoA + Ferredoxin (oxidized form 4:2) ⇌ CO2 + H+ + 2-Methylbutanoyl-CoA + Ferredoxin (reduced form 4:2) in the cytosol. 3-methyl-2-oxopentanoate dehydrogenase (ferredoxin), no gene assigned.
- D-Xylose ⇌ D-Xylulose in the cytosol. Xylose isomerase (EC 5.3.1.5), encoded by WP_073007241.1.
- ATP + D-Xylulose → ADP + H+ + D-Xylulose 5-phosphate in the cytosol. Xylulokinase (EC 2.7.1.17), encoded by WP_073007239.1.
- Formyl-CoA + Oxalate ⇌ Formate + Oxalyl-CoA in the cytosol. Formyl-CoA Transferase (EC 2.8.3.16), encoded by WP_073009930.1 or WP_073015527.1.
- H+ + Oxalyl-CoA → CO2 + Formyl-CoA in the cytosol. Oxalyl-CoA decarboxylase (EC 4.1.1.8), no gene assigned.
- Gamma-glutamyl-gamma-butyraldehyde + H2O + NADP+ ⇌ Gamma-glutamyl-gamma aminobutyric acid + 2 H+ + NADPH in the cytosol. Gamma-glutamyl-gamma aminobutyric acid dehydrogenase (EC 1.2.1.-), encoded by WP_073015010.1 or WP_073015153.1.
- Gamma-glutamyl-gamma aminobutyric acid + H2O → 4-Aminobutanoate + L-Glutamate in the cytosol. Gamma-glutamyl-gamma-aminobutyric acid hydrolase (EC 3.5.1.94), encoded by WP_073013661.1.
- ATP + L-Glutamate + Putrescine → ADP + Gamma-glutamyl-putrescine + H+ + Phosphate in the cytosol. Gamma glutamyl putrescine synthase (EC 6.3.1.11), encoded by WP_073008435.1.
- Gamma-glutamyl-putrescine + H2O + O2 → Gamma-glutamyl-gamma-butyraldehyde + Hydrogen peroxide + Ammonium in the cytosol. Gamma glutamyl putrescine oxidase, encoded by WP_073013851.1.

Genes: WP_073013900.1, WP_073014538.1, WP_073008276.1, WP_073015078.1, WP_073013644.1, WP_084082101.1, WP_073015104.1, WP_073013309.1, WP_073014123.1, WP_073008352.1, WP_073013283.1, WP_073009575.1, WP_073013536.1, WP_073013995.1, WP_073015010.1, WP_073015153.1, WP_073009400.1, WP_073013512.1, WP_073014529.1, WP_073008424.1, WP_073013694.1, WP_073011154.1, WP_073013196.1, WP_073014712.1, WP_084081782.1, WP_084081841.1, WP_084081899.1, WP_073011489.1, WP_073013498.1, WP_073011485.1, WP_073008274.1, WP_084081901.1, WP_073008125.1, WP_073010359.1, WP_073014762.1, WP_073009930.1, WP_073015527.1, WP_073013603.1, WP_073010970.1, WP_073014810.1, WP_073011292.1, WP_073015314.1, WP_073012971.1, WP_073014962.1, WP_073013661.1, WP_073013851.1, WP_073008435.1, WP_073008526.1, WP_073008529.1, WP_073008535.1, WP_073011265.1, WP_073013539.1, WP_073015079.1, WP_084082072.1, WP_073013500.1, WP_073013307.1, WP_073010050.1, WP_073011182.1, WP_073007221.1, WP_073015197.1, WP_073011524.1, WP_073013522.1, WP_073013568.1, WP_073014256.1, WP_073015603.1, WP_073015081.1, WP_073009431.1, WP_073014829.1, WP_073011812.1, WP_073014964.1, WP_073008356.1, WP_073015336.1, WP_073015088.1, WP_073015156.1, WP_084082024.1, WP_073015241.1, WP_073014454.1, WP_073014755.1, WP_073014756.1, WP_084081887.1, WP_073015476.1, WP_084082206.1, WP_073014572.1, WP_073009650.1, WP_073010957.1, WP_073012955.1, WP_073015204.1, WP_073013649.1, WP_073009662.1, WP_073011795.1, WP_073011818.1, WP_073014362.1, WP_073014479.1, WP_073014371.1, WP_073014748.1, WP_073008146.1, WP_073007244.1, WP_073008161.1, WP_073008131.1, WP_084081970.1, WP_073013349.1, WP_073014244.1, WP_073013869.1, WP_073007249.1, WP_073010102.1, WP_084081761.1, WP_073011330.1, WP_073014078.1, WP_073014453.1, WP_073015179.1, WP_073007241.1, WP_073007239.1